L-valine biosynthesis in Aureimonas flava

Class: Amino-acid biosynthesis. Proteins placed by automatic annotation (unreviewed entries).

Sub-pathway: L-valine from pyruvate
Step 1 of 4: acetolactate synthase (EC 2.2.1.6). Genes: D3218_18705 (A0A3A1WHQ8), D3218_18700 (A0A3A1WI87)
  2 pyruvate + H(+) = (2S)-2-acetolactate + CO2 [RHEA:25249]
Step 2 of 4: ketol-acid reductoisomerase (NADP(+)) (EC 1.1.1.86); ketol-acid reductoisomerase [NAD(P)(+)] (EC 1.1.1.383). Genes: ilvC (D3218_19200, A0A3A1WE28)
  (2R)-2,3-dihydroxy-3-methylbutanoate + NADP(+) = (2S)-2-acetolactate + NADPH + H(+) [RHEA:22068]
  (2R,3R)-2,3-dihydroxy-3-methylpentanoate + NADP(+) = (S)-2-ethyl-2-hydroxy-3-oxobutanoate + NADPH + H(+) [RHEA:13493]
Step 3 of 4: dihydroxy-acid dehydratase (EC 4.2.1.9). Genes: ilvD (D3218_05255, A0A3A1WMH1)
  (2R)-2,3-dihydroxy-3-methylbutanoate = 3-methyl-2-oxobutanoate + H2O [RHEA:24809]
  (2R,3R)-2,3-dihydroxy-3-methylpentanoate = (S)-3-methyl-2-oxopentanoate + H2O [RHEA:27694]
Step 4 of 4: branched-chain-amino-acid transaminase (EC 2.6.1.42). Genes: ilvE (D3218_07225, A0A3A1WNC9)
  L-isoleucine + 2-oxoglutarate = (S)-3-methyl-2-oxopentanoate + L-glutamate [RHEA:24801]
  L-leucine + 2-oxoglutarate = 4-methyl-2-oxopentanoate + L-glutamate [RHEA:18321]
  L-valine + 2-oxoglutarate = 3-methyl-2-oxobutanoate + L-glutamate [RHEA:24813]
